Organism: Aliiruegeria haliotis. Proteins placed by automatic annotation (unreviewed entries).

Sub-pathway: XMP from IMP
Step 1 of 1: IMP dehydrogenase (EC 1.1.1.205). Genes: guaB (CLV78_1011089, A0A2T0S112)
  IMP + NAD(+) + H2O = XMP + NADH + H(+) [RHEA:11708]

Pathway: XMP biosynthesis via de novo pathway (purine metabolism) in Aliiruegeria haliotis.
